Cellular respiration > tricarboxylic acid cycle > succinate dehydrogenase complex > components > component SDH6
Oryza brachyantha, MapMan bin assignment (PLAZA 5.0)

Identifier: 2.3.6.1.6
Parent bin: Cellular respiration > tricarboxylic acid cycle > succinate dehydrogenase complex > components

Genes assigned to this bin (1):
- LOC102716991 (succinate dehydrogenase subunit 6, mitochondrial)
